CDP-diacylglycerol biosynthesis in Aquabacterium olei

Class: Phospholipid metabolism. Proteins placed by automatic annotation (unreviewed entries).

Sub-pathway: CDP-diacylglycerol from sn-glycerol 3-phosphate
Step 2 of 3: 1-acylglycerol-3-phosphate O-acyltransferase (EC 2.3.1.51). Genes: DEH84_09785 (A0A2U8FTF3)
  a 1-acyl-sn-glycero-3-phosphate + an acyl-CoA = a 1,2-diacyl-sn-glycero-3-phosphate + CoA [RHEA:19709]
Step 3 of 3: phosphatidate cytidylyltransferase (EC 2.7.7.41). Genes: DEH84_07770 (A0A2U8FR50)
  a 1,2-diacyl-sn-glycero-3-phosphate + CTP + H(+) = a CDP-1,2-diacyl-sn-glycerol + diphosphate [RHEA:16229]
